MapMan bin: Solute transport > carrier-mediated transport > BART superfamily > AEC family > auxin transporter (PILS)
Species: Physcomitrium patens
Database: MapMan bin assignment (PLAZA 5.0)
Identifier: 24.2.5.2.2
Parent bin: Solute transport > carrier-mediated transport > BART superfamily > AEC family

Genes assigned to this bin (6):
- LOC112272778 (protein PIN-LIKES 2)
- LOC112275026 (protein PIN-LIKES 2)
- LOC112291999 (protein PIN-LIKES 6)
- LOC112292270 (protein PIN-LIKES 6)
- Pp3c7_11130
- Pp3c9_19600
